Organism: Ensifer oleiphilus. Proteins placed by automatic annotation (unreviewed entries).

Sub-pathway: heme A from heme O
Step 1 of 1: heme a synthase (EC 1.17.99.9). Genes: ctaA (HT585_06200, A0A7Y6Q3Z2)
  Fe(II)-heme o + 2 A + H2O = Fe(II)-heme a + 2 AH2 [RHEA:63388]

Pathway: heme A biosynthesis (porphyrin-containing compound metabolism) in Ensifer oleiphilus.
